Organism: Arthrobacter cheniae. Proteins placed by automatic annotation (unreviewed entries).

Member: glycerol-3-phosphate dehydrogenase [NAD(P)(+)] (EC 1.1.1.94); glycerol-3-phosphate dehydrogenase (NAD(+)) (EC 1.1.1.8). Genes: gpsA (D6T63_04725, A0A3A5ME97)
  sn-glycerol 3-phosphate + NAD(+) = dihydroxyacetone phosphate + NADH + H(+) [RHEA:11092]
  sn-glycerol 3-phosphate + NADP(+) = dihydroxyacetone phosphate + NADPH + H(+) [RHEA:11096]

Pathway: glycerophospholipid metabolism (membrane lipid metabolism) in Arthrobacter cheniae.
